Organism: Priestia filamentosa. Proteins placed by automatic annotation (unreviewed entries).

Sub-pathway: ppGpp from GTP
Step 1 of 2: GTP diphosphokinase (EC 2.7.6.5). Genes: BEH_20425 (A0A0H4KN02)
  GTP + ATP = guanosine 3'-diphosphate 5'-triphosphate + AMP [RHEA:22088]

Not placed at a step:
Other members. Genes: BEH_06870 (A0A1X7F8P7), BEH_03915 (A0A1X7FJK5)

Pathway: ppGpp biosynthesis (purine metabolism) in Priestia filamentosa.
